Organism: Lotus japonicus
Source: MapMan bin assignment (MapMan store resource 543)

Genes assigned to this bin (1):
- lotjagi1g1v0736600

MapMan bin: Cell division > cell cycle organisation > sister chromatid separation > cohesin establishment > N-acetyltransferase cohesin cofactor (CTF7)
Identifier: 13.2.5.3.3
Parent bin: Cell division > cell cycle organisation > sister chromatid separation > cohesin establishment
